MapMan bin: Chromatin organisation > organelle machinery
Species: Davidia involucrata
Database: MapMan bin assignment (PLAZA 5.0)
Identifier: 12.6
Parent bin: Chromatin organisation
Child terms with annotated genes: Chromatin organisation > organelle machinery > SWI-B chromatin-remodeling complexes (4); Chromatin organisation > organelle machinery > plastid nucleoid-associated activities (3)

Chromatin organisation > organelle machinery > SWI-B chromatin-remodeling complexes (4):
- Dinv37426
- Dinv15782
- Dinv43960
- Dinv42213

Chromatin organisation > organelle machinery > plastid nucleoid-associated activities (3):
Dinv20859, Dinv31270, Dinv24788
